Glycerolipid metabolism in Lachancea thermotolerans (part 2 of 5)
Subsystem of ecModel_batch_improved (Yeast-Species-GEMs, ec_Lachancea_thermotolerans_GEM), a genome-scale metabolic model of Lachancea thermotolerans. It holds 572 reactions and 27 genes.

reaction | equation | compartment | EC | gene rule | PMID
PC (1-16:0, 2-16:1) diacylglycerol (1-18:0, 2-16:1) acyltransferase, ER membrane | diglyceride (1-18:0, 2-16:1) + phosphatidylcholine (1-16:0, 2-16:1) => triglyceride (1-18:0, 2-16:1, 3-16:1) + 1-acylglycerophosphocholine (16:0) | endoplasmic reticulum membrane | 2.3.1.158 | C5DBV9_LACTC | -
PC (1-18:0, 2-16:1) diacylglycerol (1-18:0, 2-16:1) acyltransferase, ER membrane (reversible) | triglyceride (1-18:0, 2-16:1, 3-16:1) + 1-acylglycerophosphocholine (18:0) => diglyceride (1-18:0, 2-16:1) + phosphatidylcholine (1-18:0, 2-16:1) | endoplasmic reticulum membrane | 2.3.1.158 | C5DBV9_LACTC | -
PC (1-16:1, 2-16:1) diacylglycerol (1-18:0, 2-16:1) acyltransferase, ER membrane | diglyceride (1-18:0, 2-16:1) + phosphatidylcholine (1-16:1, 2-16:1) => triglyceride (1-18:0, 2-16:1, 3-16:1) + 1-acylglycerophosphocholine (16:1) | endoplasmic reticulum membrane | 2.3.1.158 | C5DBV9_LACTC | -
PC (1-18:1, 2-16:1) diacylglycerol (1-18:0, 2-16:1) acyltransferase, ER membrane (reversible) | triglyceride (1-18:0, 2-16:1, 3-16:1) + 1-acylglycerophosphocholine (18:1) => diglyceride (1-18:0, 2-16:1) + phosphatidylcholine (1-18:1, 2-16:1) | endoplasmic reticulum membrane | 2.3.1.158 | C5DBV9_LACTC | -
PC (1-18:0, 2-16:1) diacylglycerol (1-18:0, 2-16:1) acyltransferase, ER membrane | diglyceride (1-18:0, 2-16:1) + phosphatidylcholine (1-18:0, 2-16:1) => triglyceride (1-18:0, 2-16:1, 3-16:1) + 1-acylglycerophosphocholine (18:0) | endoplasmic reticulum membrane | 2.3.1.158 | C5DBV9_LACTC | -
PC (1-18:0, 2-18:1) diacylglycerol (1-18:0, 2-16:1) acyltransferase, ER membrane (reversible) | triglyceride (1-18:0, 2-16:1, 3-18:1) + 1-acylglycerophosphocholine (18:0) => diglyceride (1-18:0, 2-16:1) + phosphatidylcholine (1-18:0, 2-18:1) | endoplasmic reticulum membrane | 2.3.1.158 | C5DBV9_LACTC | -
PC (1-18:1, 2-16:1) diacylglycerol (1-18:0, 2-16:1) acyltransferase, ER membrane | diglyceride (1-18:0, 2-16:1) + phosphatidylcholine (1-18:1, 2-16:1) => triglyceride (1-18:0, 2-16:1, 3-16:1) + 1-acylglycerophosphocholine (18:1) | endoplasmic reticulum membrane | 2.3.1.158 | C5DBV9_LACTC | -
PC (1-18:1, 2-18:1) diacylglycerol (1-18:0, 2-16:1) acyltransferase, ER membrane (reversible) | triglyceride (1-18:0, 2-16:1, 3-18:1) + 1-acylglycerophosphocholine (18:1) => diglyceride (1-18:0, 2-16:1) + phosphatidylcholine (1-18:1, 2-18:1) | endoplasmic reticulum membrane | 2.3.1.158 | C5DBV9_LACTC | -
PC (1-16:0, 2-18:1) diacylglycerol (1-18:0, 2-16:1) acyltransferase, ER membrane | diglyceride (1-18:0, 2-16:1) + phosphatidylcholine (1-16:0, 2-18:1) => triglyceride (1-18:0, 2-16:1, 3-18:1) + 1-acylglycerophosphocholine (16:0) | endoplasmic reticulum membrane | 2.3.1.158 | C5DBV9_LACTC | -
PC (1-16:1, 2-18:1) diacylglycerol (1-18:0, 2-16:1) acyltransferase, ER membrane (reversible) | triglyceride (1-18:0, 2-16:1, 3-18:1) + 1-acylglycerophosphocholine (16:1) => diglyceride (1-18:0, 2-16:1) + phosphatidylcholine (1-16:1, 2-18:1) | endoplasmic reticulum membrane | 2.3.1.158 | C5DBV9_LACTC | -
PC (1-16:1, 2-18:1) diacylglycerol (1-18:0, 2-16:1) acyltransferase, ER membrane | diglyceride (1-18:0, 2-16:1) + phosphatidylcholine (1-16:1, 2-18:1) => triglyceride (1-18:0, 2-16:1, 3-18:1) + 1-acylglycerophosphocholine (16:1) | endoplasmic reticulum membrane | 2.3.1.158 | C5DBV9_LACTC | -
PC (1-16:1, 2-16:1) diacylglycerol (1-18:1, 2-16:1) acyltransferase, ER membrane (reversible) | triglyceride (1-18:1, 2-16:1, 3-16:1) + 1-acylglycerophosphocholine (16:1) => diglyceride (1-18:1, 2-16:1) + phosphatidylcholine (1-16:1, 2-16:1) | endoplasmic reticulum membrane | 2.3.1.158 | C5DBV9_LACTC | -
diacylglycerol acyltransferase (1-18:1, 2-16:1, 3-16:0), ER membrane | palmitoyl-CoA + diglyceride (1-18:1, 2-16:1) => CoA + triglyceride (1-18:1, 2-16:1, 3-16:0) | endoplasmic reticulum membrane | 2.3.1.20, 2.3.1.22, 2.3.1.26 | C5DBX9_LACTC or C5DF03_LACTC | -
diacylglycerol acyltransferase (1-18:1, 2-16:1, 3-16:1), ER membrane | palmitoleoyl-CoA(4-) + diglyceride (1-18:1, 2-16:1) => CoA + triglyceride (1-18:1, 2-16:1, 3-16:1) | endoplasmic reticulum membrane | 2.3.1.20, 2.3.1.22, 2.3.1.26 | C5DBX9_LACTC or C5DF03_LACTC | -
PE (1-16:0, 2-16:1) diacylglycerol (1-18:1, 2-16:1) acyltransferase, ER membrane (reversible) | triglyceride (1-18:1, 2-16:1, 3-16:1) + 1-acylglycerophosphoethanolamine (16:0) => diglyceride (1-18:1, 2-16:1) + phosphatidylethanolamine (1-16:0, 2-16:1) | endoplasmic reticulum membrane | 2.3.1.158 | C5DBV9_LACTC | -
diacylglycerol acyltransferase (1-18:1, 2-16:1, 3-18:0), ER membrane | stearoyl-CoA + diglyceride (1-18:1, 2-16:1) => CoA + triglyceride (1-18:1, 2-16:1, 3-18:0) | endoplasmic reticulum membrane | 2.3.1.20, 2.3.1.22, 2.3.1.26 | C5DBX9_LACTC or C5DF03_LACTC | -
diacylglycerol acyltransferase (1-18:1, 2-16:1, 3-18:1), ER membrane | oleoyl-CoA + diglyceride (1-18:1, 2-16:1) => CoA + triglyceride (1-18:1, 2-16:1, 3-18:1) | endoplasmic reticulum membrane | 2.3.1.20, 2.3.1.22, 2.3.1.26 | C5DBX9_LACTC or C5DF03_LACTC | -
PE (1-16:0, 2-18:1) diacylglycerol (1-18:1, 2-16:1) acyltransferase, ER membrane (reversible) | triglyceride (1-18:1, 2-16:1, 3-18:1) + 1-acylglycerophosphoethanolamine (16:0) => diglyceride (1-18:1, 2-16:1) + phosphatidylethanolamine (1-16:0, 2-18:1) | endoplasmic reticulum membrane | 2.3.1.158 | C5DBV9_LACTC | -
PE (1-16:0, 2-16:1) diacylglycerol (1-18:1, 2-16:1) acyltransferase, ER membrane | diglyceride (1-18:1, 2-16:1) + phosphatidylethanolamine (1-16:0, 2-16:1) => triglyceride (1-18:1, 2-16:1, 3-16:1) + 1-acylglycerophosphoethanolamine (16:0) | endoplasmic reticulum membrane | 2.3.1.158 | C5DBV9_LACTC | -
PE (1-16:1, 2-16:1) diacylglycerol (1-18:1, 2-16:1) acyltransferase, ER membrane (reversible) | triglyceride (1-18:1, 2-16:1, 3-16:1) + 1-acylglycerophosphoethanolamine (16:1) => diglyceride (1-18:1, 2-16:1) + phosphatidylethanolamine (1-16:1, 2-16:1) | endoplasmic reticulum membrane | 2.3.1.158 | C5DBV9_LACTC | -
PE (1-16:1, 2-16:1) diacylglycerol (1-18:1, 2-16:1) acyltransferase, ER membrane | diglyceride (1-18:1, 2-16:1) + phosphatidylethanolamine (1-16:1, 2-16:1) => triglyceride (1-18:1, 2-16:1, 3-16:1) + 1-acylglycerophosphoethanolamine (16:1) | endoplasmic reticulum membrane | 2.3.1.158 | C5DBV9_LACTC | -
PE (1-18:0, 2-16:1) diacylglycerol (1-18:1, 2-16:1) acyltransferase, ER membrane (reversible) | triglyceride (1-18:1, 2-16:1, 3-16:1) + 1-acylglycerophosphoethanolamine (18:0) => diglyceride (1-18:1, 2-16:1) + phosphatidylethanolamine (1-18:0, 2-16:1) | endoplasmic reticulum membrane | 2.3.1.158 | C5DBV9_LACTC | -
PE (1-18:0, 2-16:1) diacylglycerol (1-18:1, 2-16:1) acyltransferase, ER membrane | diglyceride (1-18:1, 2-16:1) + phosphatidylethanolamine (1-18:0, 2-16:1) => triglyceride (1-18:1, 2-16:1, 3-16:1) + 1-acylglycerophosphoethanolamine (18:0) | endoplasmic reticulum membrane | 2.3.1.158 | C5DBV9_LACTC | -
PE (1-18:1, 2-16:1) diacylglycerol (1-18:1, 2-16:1) acyltransferase, ER membrane (reversible) | triglyceride (1-18:1, 2-16:1, 3-16:1) + 1-acylglycerophosphoethanolamine (18:1) => diglyceride (1-18:1, 2-16:1) + phosphatidylethanolamine (1-18:1, 2-16:1) | endoplasmic reticulum membrane | 2.3.1.158 | C5DBV9_LACTC | -
PE (1-18:1, 2-16:1) diacylglycerol (1-18:1, 2-16:1) acyltransferase, ER membrane | diglyceride (1-18:1, 2-16:1) + phosphatidylethanolamine (1-18:1, 2-16:1) => triglyceride (1-18:1, 2-16:1, 3-16:1) + 1-acylglycerophosphoethanolamine (18:1) | endoplasmic reticulum membrane | 2.3.1.158 | C5DBV9_LACTC | -
PC (1-16:0, 2-16:1) diacylglycerol (1-18:1, 2-16:1) acyltransferase, ER membrane (reversible) | triglyceride (1-18:1, 2-16:1, 3-16:1) + 1-acylglycerophosphocholine (16:0) => diglyceride (1-18:1, 2-16:1) + phosphatidylcholine (1-16:0, 2-16:1) | endoplasmic reticulum membrane | 2.3.1.158 | C5DBV9_LACTC | -
PE (1-16:0, 2-18:1) diacylglycerol (1-18:1, 2-16:1) acyltransferase, ER membrane | diglyceride (1-18:1, 2-16:1) + phosphatidylethanolamine (1-16:0, 2-18:1) => triglyceride (1-18:1, 2-16:1, 3-18:1) + 1-acylglycerophosphoethanolamine (16:0) | endoplasmic reticulum membrane | 2.3.1.158 | C5DBV9_LACTC | -
PE (1-16:1, 2-18:1) diacylglycerol (1-18:1, 2-16:1) acyltransferase, ER membrane (reversible) | triglyceride (1-18:1, 2-16:1, 3-18:1) + 1-acylglycerophosphoethanolamine (16:1) => diglyceride (1-18:1, 2-16:1) + phosphatidylethanolamine (1-16:1, 2-18:1) | endoplasmic reticulum membrane | 2.3.1.158 | C5DBV9_LACTC | -
PE (1-16:1, 2-18:1) diacylglycerol (1-18:1, 2-16:1) acyltransferase, ER membrane | diglyceride (1-18:1, 2-16:1) + phosphatidylethanolamine (1-16:1, 2-18:1) => triglyceride (1-18:1, 2-16:1, 3-18:1) + 1-acylglycerophosphoethanolamine (16:1) | endoplasmic reticulum membrane | 2.3.1.158 | C5DBV9_LACTC | -
PE (1-18:0, 2-18:1) diacylglycerol (1-18:1, 2-16:1) acyltransferase, ER membrane (reversible) | triglyceride (1-18:1, 2-16:1, 3-18:1) + 1-acylglycerophosphoethanolamine (18:0) => diglyceride (1-18:1, 2-16:1) + phosphatidylethanolamine (1-18:0, 2-18:1) | endoplasmic reticulum membrane | 2.3.1.158 | C5DBV9_LACTC | -
PE (1-18:0, 2-18:1) diacylglycerol (1-18:1, 2-16:1) acyltransferase, ER membrane | diglyceride (1-18:1, 2-16:1) + phosphatidylethanolamine (1-18:0, 2-18:1) => triglyceride (1-18:1, 2-16:1, 3-18:1) + 1-acylglycerophosphoethanolamine (18:0) | endoplasmic reticulum membrane | 2.3.1.158 | C5DBV9_LACTC | -
PE (1-18:1, 2-18:1) diacylglycerol (1-18:1, 2-16:1) acyltransferase, ER membrane (reversible) | triglyceride (1-18:1, 2-16:1, 3-18:1) + 1-acylglycerophosphoethanolamine (18:1) => diglyceride (1-18:1, 2-16:1) + phosphatidylethanolamine (1-18:1, 2-18:1) | endoplasmic reticulum membrane | 2.3.1.158 | C5DBV9_LACTC | -
PE (1-18:1, 2-18:1) diacylglycerol (1-18:1, 2-16:1) acyltransferase, ER membrane | diglyceride (1-18:1, 2-16:1) + phosphatidylethanolamine (1-18:1, 2-18:1) => triglyceride (1-18:1, 2-16:1, 3-18:1) + 1-acylglycerophosphoethanolamine (18:1) | endoplasmic reticulum membrane | 2.3.1.158 | C5DBV9_LACTC | -
PC (1-16:0, 2-18:1) diacylglycerol (1-18:1, 2-16:1) acyltransferase, ER membrane (reversible) | triglyceride (1-18:1, 2-16:1, 3-18:1) + 1-acylglycerophosphocholine (16:0) => diglyceride (1-18:1, 2-16:1) + phosphatidylcholine (1-16:0, 2-18:1) | endoplasmic reticulum membrane | 2.3.1.158 | C5DBV9_LACTC | -
PC (1-16:0, 2-16:1) diacylglycerol (1-18:1, 2-16:1) acyltransferase, ER membrane | diglyceride (1-18:1, 2-16:1) + phosphatidylcholine (1-16:0, 2-16:1) => triglyceride (1-18:1, 2-16:1, 3-16:1) + 1-acylglycerophosphocholine (16:0) | endoplasmic reticulum membrane | 2.3.1.158 | C5DBV9_LACTC | -
PC (1-18:0, 2-16:1) diacylglycerol (1-18:1, 2-16:1) acyltransferase, ER membrane (reversible) | triglyceride (1-18:1, 2-16:1, 3-16:1) + 1-acylglycerophosphocholine (18:0) => diglyceride (1-18:1, 2-16:1) + phosphatidylcholine (1-18:0, 2-16:1) | endoplasmic reticulum membrane | 2.3.1.158 | C5DBV9_LACTC | -
PC (1-16:1, 2-16:1) diacylglycerol (1-18:1, 2-16:1) acyltransferase, ER membrane | diglyceride (1-18:1, 2-16:1) + phosphatidylcholine (1-16:1, 2-16:1) => triglyceride (1-18:1, 2-16:1, 3-16:1) + 1-acylglycerophosphocholine (16:1) | endoplasmic reticulum membrane | 2.3.1.158 | C5DBV9_LACTC | -
PC (1-18:1, 2-16:1) diacylglycerol (1-18:1, 2-16:1) acyltransferase, ER membrane (reversible) | triglyceride (1-18:1, 2-16:1, 3-16:1) + 1-acylglycerophosphocholine (18:1) => diglyceride (1-18:1, 2-16:1) + phosphatidylcholine (1-18:1, 2-16:1) | endoplasmic reticulum membrane | 2.3.1.158 | C5DBV9_LACTC | -
PC (1-18:0, 2-16:1) diacylglycerol (1-18:1, 2-16:1) acyltransferase, ER membrane | diglyceride (1-18:1, 2-16:1) + phosphatidylcholine (1-18:0, 2-16:1) => triglyceride (1-18:1, 2-16:1, 3-16:1) + 1-acylglycerophosphocholine (18:0) | endoplasmic reticulum membrane | 2.3.1.158 | C5DBV9_LACTC | -
PC (1-18:0, 2-18:1) diacylglycerol (1-18:1, 2-16:1) acyltransferase, ER membrane (reversible) | triglyceride (1-18:1, 2-16:1, 3-18:1) + 1-acylglycerophosphocholine (18:0) => diglyceride (1-18:1, 2-16:1) + phosphatidylcholine (1-18:0, 2-18:1) | endoplasmic reticulum membrane | 2.3.1.158 | C5DBV9_LACTC | -
PC (1-18:1, 2-16:1) diacylglycerol (1-18:1, 2-16:1) acyltransferase, ER membrane | diglyceride (1-18:1, 2-16:1) + phosphatidylcholine (1-18:1, 2-16:1) => triglyceride (1-18:1, 2-16:1, 3-16:1) + 1-acylglycerophosphocholine (18:1) | endoplasmic reticulum membrane | 2.3.1.158 | C5DBV9_LACTC | -
PC (1-18:1, 2-18:1) diacylglycerol (1-18:1, 2-16:1) acyltransferase, ER membrane (reversible) | triglyceride (1-18:1, 2-16:1, 3-18:1) + 1-acylglycerophosphocholine (18:1) => diglyceride (1-18:1, 2-16:1) + phosphatidylcholine (1-18:1, 2-18:1) | endoplasmic reticulum membrane | 2.3.1.158 | C5DBV9_LACTC | -
PC (1-16:0, 2-18:1) diacylglycerol (1-18:1, 2-16:1) acyltransferase, ER membrane | diglyceride (1-18:1, 2-16:1) + phosphatidylcholine (1-16:0, 2-18:1) => triglyceride (1-18:1, 2-16:1, 3-18:1) + 1-acylglycerophosphocholine (16:0) | endoplasmic reticulum membrane | 2.3.1.158 | C5DBV9_LACTC | -
PC (1-16:1, 2-18:1) diacylglycerol (1-18:1, 2-16:1) acyltransferase, ER membrane (reversible) | triglyceride (1-18:1, 2-16:1, 3-18:1) + 1-acylglycerophosphocholine (16:1) => diglyceride (1-18:1, 2-16:1) + phosphatidylcholine (1-16:1, 2-18:1) | endoplasmic reticulum membrane | 2.3.1.158 | C5DBV9_LACTC | -
PC (1-16:1, 2-18:1) diacylglycerol (1-18:1, 2-16:1) acyltransferase, ER membrane | diglyceride (1-18:1, 2-16:1) + phosphatidylcholine (1-16:1, 2-18:1) => triglyceride (1-18:1, 2-16:1, 3-18:1) + 1-acylglycerophosphocholine (16:1) | endoplasmic reticulum membrane | 2.3.1.158 | C5DBV9_LACTC | -
PC (1-16:1, 2-16:1) diacylglycerol (1-16:0, 2-18:1) acyltransferase, ER membrane (reversible) | triglyceride (1-16:0, 2-18:1, 3-16:1) + 1-acylglycerophosphocholine (16:1) => diglyceride (1-16:0, 2-18:1) + phosphatidylcholine (1-16:1, 2-16:1) | endoplasmic reticulum membrane | 2.3.1.158 | C5DBV9_LACTC | -
diacylglycerol acyltransferase (1-16:0, 2-18:1, 3-16:0), ER membrane | palmitoyl-CoA + diglyceride (1-16:0, 2-18:1) => CoA + triglyceride (1-16:0, 2-18:1, 3-16:0) | endoplasmic reticulum membrane | 2.3.1.20, 2.3.1.22, 2.3.1.26 | C5DBX9_LACTC or C5DF03_LACTC | -
diacylglycerol acyltransferase (1-16:0, 2-18:1, 3-16:1), ER membrane | palmitoleoyl-CoA(4-) + diglyceride (1-16:0, 2-18:1) => CoA + triglyceride (1-16:0, 2-18:1, 3-16:1) | endoplasmic reticulum membrane | 2.3.1.20, 2.3.1.22, 2.3.1.26 | C5DBX9_LACTC or C5DF03_LACTC | -
PE (1-16:0, 2-16:1) diacylglycerol (1-16:0, 2-18:1) acyltransferase, ER membrane (reversible) | triglyceride (1-16:0, 2-18:1, 3-16:1) + 1-acylglycerophosphoethanolamine (16:0) => diglyceride (1-16:0, 2-18:1) + phosphatidylethanolamine (1-16:0, 2-16:1) | endoplasmic reticulum membrane | 2.3.1.158 | C5DBV9_LACTC | -
diacylglycerol acyltransferase (1-16:0, 2-18:1, 3-18:0), ER membrane | stearoyl-CoA + diglyceride (1-16:0, 2-18:1) => CoA + triglyceride (1-16:0, 2-18:1, 3-18:0) | endoplasmic reticulum membrane | 2.3.1.20, 2.3.1.22, 2.3.1.26 | C5DBX9_LACTC or C5DF03_LACTC | -
diacylglycerol acyltransferase (1-16:0, 2-18:1, 3-18:1), ER membrane | oleoyl-CoA + diglyceride (1-16:0, 2-18:1) => CoA + triglyceride (1-16:0, 2-18:1, 3-18:1) | endoplasmic reticulum membrane | 2.3.1.20, 2.3.1.22, 2.3.1.26 | C5DBX9_LACTC or C5DF03_LACTC | -
PE (1-16:0, 2-18:1) diacylglycerol (1-16:0, 2-18:1) acyltransferase, ER membrane (reversible) | triglyceride (1-16:0, 2-18:1, 3-18:1) + 1-acylglycerophosphoethanolamine (16:0) => diglyceride (1-16:0, 2-18:1) + phosphatidylethanolamine (1-16:0, 2-18:1) | endoplasmic reticulum membrane | 2.3.1.158 | C5DBV9_LACTC | -
PE (1-16:0, 2-16:1) diacylglycerol (1-16:0, 2-18:1) acyltransferase, ER membrane | diglyceride (1-16:0, 2-18:1) + phosphatidylethanolamine (1-16:0, 2-16:1) => triglyceride (1-16:0, 2-18:1, 3-16:1) + 1-acylglycerophosphoethanolamine (16:0) | endoplasmic reticulum membrane | 2.3.1.158 | C5DBV9_LACTC | -
PE (1-16:1, 2-16:1) diacylglycerol (1-16:0, 2-18:1) acyltransferase, ER membrane (reversible) | triglyceride (1-16:0, 2-18:1, 3-16:1) + 1-acylglycerophosphoethanolamine (16:1) => diglyceride (1-16:0, 2-18:1) + phosphatidylethanolamine (1-16:1, 2-16:1) | endoplasmic reticulum membrane | 2.3.1.158 | C5DBV9_LACTC | -
PE (1-16:1, 2-16:1) diacylglycerol (1-16:0, 2-18:1) acyltransferase, ER membrane | diglyceride (1-16:0, 2-18:1) + phosphatidylethanolamine (1-16:1, 2-16:1) => triglyceride (1-16:0, 2-18:1, 3-16:1) + 1-acylglycerophosphoethanolamine (16:1) | endoplasmic reticulum membrane | 2.3.1.158 | C5DBV9_LACTC | -
PE (1-18:0, 2-16:1) diacylglycerol (1-16:0, 2-18:1) acyltransferase, ER membrane (reversible) | triglyceride (1-16:0, 2-18:1, 3-16:1) + 1-acylglycerophosphoethanolamine (18:0) => diglyceride (1-16:0, 2-18:1) + phosphatidylethanolamine (1-18:0, 2-16:1) | endoplasmic reticulum membrane | 2.3.1.158 | C5DBV9_LACTC | -
PE (1-18:0, 2-16:1) diacylglycerol (1-16:0, 2-18:1) acyltransferase, ER membrane | diglyceride (1-16:0, 2-18:1) + phosphatidylethanolamine (1-18:0, 2-16:1) => triglyceride (1-16:0, 2-18:1, 3-16:1) + 1-acylglycerophosphoethanolamine (18:0) | endoplasmic reticulum membrane | 2.3.1.158 | C5DBV9_LACTC | -
PE (1-18:1, 2-16:1) diacylglycerol (1-16:0, 2-18:1) acyltransferase, ER membrane (reversible) | triglyceride (1-16:0, 2-18:1, 3-16:1) + 1-acylglycerophosphoethanolamine (18:1) => diglyceride (1-16:0, 2-18:1) + phosphatidylethanolamine (1-18:1, 2-16:1) | endoplasmic reticulum membrane | 2.3.1.158 | C5DBV9_LACTC | -
PE (1-18:1, 2-16:1) diacylglycerol (1-16:0, 2-18:1) acyltransferase, ER membrane | diglyceride (1-16:0, 2-18:1) + phosphatidylethanolamine (1-18:1, 2-16:1) => triglyceride (1-16:0, 2-18:1, 3-16:1) + 1-acylglycerophosphoethanolamine (18:1) | endoplasmic reticulum membrane | 2.3.1.158 | C5DBV9_LACTC | -
PC (1-16:0, 2-16:1) diacylglycerol (1-16:0, 2-18:1) acyltransferase, ER membrane (reversible) | triglyceride (1-16:0, 2-18:1, 3-16:1) + 1-acylglycerophosphocholine (16:0) => diglyceride (1-16:0, 2-18:1) + phosphatidylcholine (1-16:0, 2-16:1) | endoplasmic reticulum membrane | 2.3.1.158 | C5DBV9_LACTC | -
PE (1-16:0, 2-18:1) diacylglycerol (1-16:0, 2-18:1) acyltransferase, ER membrane | diglyceride (1-16:0, 2-18:1) + phosphatidylethanolamine (1-16:0, 2-18:1) => triglyceride (1-16:0, 2-18:1, 3-18:1) + 1-acylglycerophosphoethanolamine (16:0) | endoplasmic reticulum membrane | 2.3.1.158 | C5DBV9_LACTC | -
PE (1-16:1, 2-18:1) diacylglycerol (1-16:0, 2-18:1) acyltransferase, ER membrane (reversible) | triglyceride (1-16:0, 2-18:1, 3-18:1) + 1-acylglycerophosphoethanolamine (16:1) => diglyceride (1-16:0, 2-18:1) + phosphatidylethanolamine (1-16:1, 2-18:1) | endoplasmic reticulum membrane | 2.3.1.158 | C5DBV9_LACTC | -
PE (1-16:1, 2-18:1) diacylglycerol (1-16:0, 2-18:1) acyltransferase, ER membrane | diglyceride (1-16:0, 2-18:1) + phosphatidylethanolamine (1-16:1, 2-18:1) => triglyceride (1-16:0, 2-18:1, 3-18:1) + 1-acylglycerophosphoethanolamine (16:1) | endoplasmic reticulum membrane | 2.3.1.158 | C5DBV9_LACTC | -
PE (1-18:0, 2-18:1) diacylglycerol (1-16:0, 2-18:1) acyltransferase, ER membrane (reversible) | triglyceride (1-16:0, 2-18:1, 3-18:1) + 1-acylglycerophosphoethanolamine (18:0) => diglyceride (1-16:0, 2-18:1) + phosphatidylethanolamine (1-18:0, 2-18:1) | endoplasmic reticulum membrane | 2.3.1.158 | C5DBV9_LACTC | -
PE (1-18:0, 2-18:1) diacylglycerol (1-16:0, 2-18:1) acyltransferase, ER membrane | diglyceride (1-16:0, 2-18:1) + phosphatidylethanolamine (1-18:0, 2-18:1) => triglyceride (1-16:0, 2-18:1, 3-18:1) + 1-acylglycerophosphoethanolamine (18:0) | endoplasmic reticulum membrane | 2.3.1.158 | C5DBV9_LACTC | -
PE (1-18:1, 2-18:1) diacylglycerol (1-16:0, 2-18:1) acyltransferase, ER membrane (reversible) | triglyceride (1-16:0, 2-18:1, 3-18:1) + 1-acylglycerophosphoethanolamine (18:1) => diglyceride (1-16:0, 2-18:1) + phosphatidylethanolamine (1-18:1, 2-18:1) | endoplasmic reticulum membrane | 2.3.1.158 | C5DBV9_LACTC | -
PE (1-18:1, 2-18:1) diacylglycerol (1-16:0, 2-18:1) acyltransferase, ER membrane | diglyceride (1-16:0, 2-18:1) + phosphatidylethanolamine (1-18:1, 2-18:1) => triglyceride (1-16:0, 2-18:1, 3-18:1) + 1-acylglycerophosphoethanolamine (18:1) | endoplasmic reticulum membrane | 2.3.1.158 | C5DBV9_LACTC | -
PC (1-16:0, 2-18:1) diacylglycerol (1-16:0, 2-18:1) acyltransferase, ER membrane (reversible) | triglyceride (1-16:0, 2-18:1, 3-18:1) + 1-acylglycerophosphocholine (16:0) => diglyceride (1-16:0, 2-18:1) + phosphatidylcholine (1-16:0, 2-18:1) | endoplasmic reticulum membrane | 2.3.1.158 | C5DBV9_LACTC | -
PC (1-16:0, 2-16:1) diacylglycerol (1-16:0, 2-18:1) acyltransferase, ER membrane | diglyceride (1-16:0, 2-18:1) + phosphatidylcholine (1-16:0, 2-16:1) => triglyceride (1-16:0, 2-18:1, 3-16:1) + 1-acylglycerophosphocholine (16:0) | endoplasmic reticulum membrane | 2.3.1.158 | C5DBV9_LACTC | -
PC (1-18:0, 2-16:1) diacylglycerol (1-16:0, 2-18:1) acyltransferase, ER membrane (reversible) | triglyceride (1-16:0, 2-18:1, 3-16:1) + 1-acylglycerophosphocholine (18:0) => diglyceride (1-16:0, 2-18:1) + phosphatidylcholine (1-18:0, 2-16:1) | endoplasmic reticulum membrane | 2.3.1.158 | C5DBV9_LACTC | -
PC (1-16:1, 2-16:1) diacylglycerol (1-16:0, 2-18:1) acyltransferase, ER membrane | diglyceride (1-16:0, 2-18:1) + phosphatidylcholine (1-16:1, 2-16:1) => triglyceride (1-16:0, 2-18:1, 3-16:1) + 1-acylglycerophosphocholine (16:1) | endoplasmic reticulum membrane | 2.3.1.158 | C5DBV9_LACTC | -
PC (1-18:1, 2-16:1) diacylglycerol (1-16:0, 2-18:1) acyltransferase, ER membrane (reversible) | triglyceride (1-16:0, 2-18:1, 3-16:1) + 1-acylglycerophosphocholine (18:1) => diglyceride (1-16:0, 2-18:1) + phosphatidylcholine (1-18:1, 2-16:1) | endoplasmic reticulum membrane | 2.3.1.158 | C5DBV9_LACTC | -
PC (1-18:0, 2-16:1) diacylglycerol (1-16:0, 2-18:1) acyltransferase, ER membrane | diglyceride (1-16:0, 2-18:1) + phosphatidylcholine (1-18:0, 2-16:1) => triglyceride (1-16:0, 2-18:1, 3-16:1) + 1-acylglycerophosphocholine (18:0) | endoplasmic reticulum membrane | 2.3.1.158 | C5DBV9_LACTC | -
PC (1-18:0, 2-18:1) diacylglycerol (1-16:0, 2-18:1) acyltransferase, ER membrane (reversible) | triglyceride (1-16:0, 2-18:1, 3-18:1) + 1-acylglycerophosphocholine (18:0) => diglyceride (1-16:0, 2-18:1) + phosphatidylcholine (1-18:0, 2-18:1) | endoplasmic reticulum membrane | 2.3.1.158 | C5DBV9_LACTC | -
PC (1-18:1, 2-16:1) diacylglycerol (1-16:0, 2-18:1) acyltransferase, ER membrane | diglyceride (1-16:0, 2-18:1) + phosphatidylcholine (1-18:1, 2-16:1) => triglyceride (1-16:0, 2-18:1, 3-16:1) + 1-acylglycerophosphocholine (18:1) | endoplasmic reticulum membrane | 2.3.1.158 | C5DBV9_LACTC | -
PC (1-18:1, 2-18:1) diacylglycerol (1-16:0, 2-18:1) acyltransferase, ER membrane (reversible) | triglyceride (1-16:0, 2-18:1, 3-18:1) + 1-acylglycerophosphocholine (18:1) => diglyceride (1-16:0, 2-18:1) + phosphatidylcholine (1-18:1, 2-18:1) | endoplasmic reticulum membrane | 2.3.1.158 | C5DBV9_LACTC | -
PC (1-16:0, 2-18:1) diacylglycerol (1-16:0, 2-18:1) acyltransferase, ER membrane | diglyceride (1-16:0, 2-18:1) + phosphatidylcholine (1-16:0, 2-18:1) => triglyceride (1-16:0, 2-18:1, 3-18:1) + 1-acylglycerophosphocholine (16:0) | endoplasmic reticulum membrane | 2.3.1.158 | C5DBV9_LACTC | -
PC (1-16:1, 2-18:1) diacylglycerol (1-16:0, 2-18:1) acyltransferase, ER membrane (reversible) | triglyceride (1-16:0, 2-18:1, 3-18:1) + 1-acylglycerophosphocholine (16:1) => diglyceride (1-16:0, 2-18:1) + phosphatidylcholine (1-16:1, 2-18:1) | endoplasmic reticulum membrane | 2.3.1.158 | C5DBV9_LACTC | -
PC (1-16:1, 2-18:1) diacylglycerol (1-16:0, 2-18:1) acyltransferase, ER membrane | diglyceride (1-16:0, 2-18:1) + phosphatidylcholine (1-16:1, 2-18:1) => triglyceride (1-16:0, 2-18:1, 3-18:1) + 1-acylglycerophosphocholine (16:1) | endoplasmic reticulum membrane | 2.3.1.158 | C5DBV9_LACTC | -
PC (1-16:1, 2-16:1) diacylglycerol (1-16:1, 2-18:1) acyltransferase, ER membrane (reversible) | triglyceride (1-16:1, 2-18:1, 3-16:1) + 1-acylglycerophosphocholine (16:1) => diglyceride (1-16:1, 2-18:1) + phosphatidylcholine (1-16:1, 2-16:1) | endoplasmic reticulum membrane | 2.3.1.158 | C5DBV9_LACTC | -
diacylglycerol acyltransferase (1-16:1, 2-18:1, 3-16:0), ER membrane | palmitoyl-CoA + diglyceride (1-16:1, 2-18:1) => CoA + triglyceride (1-16:1, 2-18:1, 3-16:0) | endoplasmic reticulum membrane | 2.3.1.20, 2.3.1.22, 2.3.1.26 | C5DBX9_LACTC or C5DF03_LACTC | -
diacylglycerol acyltransferase (1-16:1, 2-18:1, 3-16:1), ER membrane | palmitoleoyl-CoA(4-) + diglyceride (1-16:1, 2-18:1) => CoA + triglyceride (1-16:1, 2-18:1, 3-16:1) | endoplasmic reticulum membrane | 2.3.1.20, 2.3.1.22, 2.3.1.26 | C5DBX9_LACTC or C5DF03_LACTC | -
PE (1-16:0, 2-16:1) diacylglycerol (1-16:1, 2-18:1) acyltransferase, ER membrane (reversible) | triglyceride (1-16:1, 2-18:1, 3-16:1) + 1-acylglycerophosphoethanolamine (16:0) => diglyceride (1-16:1, 2-18:1) + phosphatidylethanolamine (1-16:0, 2-16:1) | endoplasmic reticulum membrane | 2.3.1.158 | C5DBV9_LACTC | -
diacylglycerol acyltransferase (1-16:1, 2-18:1, 3-18:0), ER membrane | stearoyl-CoA + diglyceride (1-16:1, 2-18:1) => CoA + triglyceride (1-16:1, 2-18:1, 3-18:0) | endoplasmic reticulum membrane | 2.3.1.20, 2.3.1.22, 2.3.1.26 | C5DBX9_LACTC or C5DF03_LACTC | -
diacylglycerol acyltransferase (1-16:1, 2-18:1, 3-18:1), ER membrane | oleoyl-CoA + diglyceride (1-16:1, 2-18:1) => CoA + triglyceride (1-16:1, 2-18:1, 3-18:1) | endoplasmic reticulum membrane | 2.3.1.20, 2.3.1.22, 2.3.1.26 | C5DBX9_LACTC or C5DF03_LACTC | -
PE (1-16:0, 2-18:1) diacylglycerol (1-16:1, 2-18:1) acyltransferase, ER membrane (reversible) | triglyceride (1-16:1, 2-18:1, 3-18:1) + 1-acylglycerophosphoethanolamine (16:0) => diglyceride (1-16:1, 2-18:1) + phosphatidylethanolamine (1-16:0, 2-18:1) | endoplasmic reticulum membrane | 2.3.1.158 | C5DBV9_LACTC | -
PE (1-16:0, 2-16:1) diacylglycerol (1-16:1, 2-18:1) acyltransferase, ER membrane | diglyceride (1-16:1, 2-18:1) + phosphatidylethanolamine (1-16:0, 2-16:1) => triglyceride (1-16:1, 2-18:1, 3-16:1) + 1-acylglycerophosphoethanolamine (16:0) | endoplasmic reticulum membrane | 2.3.1.158 | C5DBV9_LACTC | -
PE (1-16:1, 2-16:1) diacylglycerol (1-16:1, 2-18:1) acyltransferase, ER membrane (reversible) | triglyceride (1-16:1, 2-18:1, 3-16:1) + 1-acylglycerophosphoethanolamine (16:1) => diglyceride (1-16:1, 2-18:1) + phosphatidylethanolamine (1-16:1, 2-16:1) | endoplasmic reticulum membrane | 2.3.1.158 | C5DBV9_LACTC | -
PE (1-16:1, 2-16:1) diacylglycerol (1-16:1, 2-18:1) acyltransferase, ER membrane | diglyceride (1-16:1, 2-18:1) + phosphatidylethanolamine (1-16:1, 2-16:1) => triglyceride (1-16:1, 2-18:1, 3-16:1) + 1-acylglycerophosphoethanolamine (16:1) | endoplasmic reticulum membrane | 2.3.1.158 | C5DBV9_LACTC | -
PE (1-18:0, 2-16:1) diacylglycerol (1-16:1, 2-18:1) acyltransferase, ER membrane (reversible) | triglyceride (1-16:1, 2-18:1, 3-16:1) + 1-acylglycerophosphoethanolamine (18:0) => diglyceride (1-16:1, 2-18:1) + phosphatidylethanolamine (1-18:0, 2-16:1) | endoplasmic reticulum membrane | 2.3.1.158 | C5DBV9_LACTC | -
PE (1-18:0, 2-16:1) diacylglycerol (1-16:1, 2-18:1) acyltransferase, ER membrane | diglyceride (1-16:1, 2-18:1) + phosphatidylethanolamine (1-18:0, 2-16:1) => triglyceride (1-16:1, 2-18:1, 3-16:1) + 1-acylglycerophosphoethanolamine (18:0) | endoplasmic reticulum membrane | 2.3.1.158 | C5DBV9_LACTC | -
PE (1-18:1, 2-16:1) diacylglycerol (1-16:1, 2-18:1) acyltransferase, ER membrane (reversible) | triglyceride (1-16:1, 2-18:1, 3-16:1) + 1-acylglycerophosphoethanolamine (18:1) => diglyceride (1-16:1, 2-18:1) + phosphatidylethanolamine (1-18:1, 2-16:1) | endoplasmic reticulum membrane | 2.3.1.158 | C5DBV9_LACTC | -
PE (1-18:1, 2-16:1) diacylglycerol (1-16:1, 2-18:1) acyltransferase, ER membrane | diglyceride (1-16:1, 2-18:1) + phosphatidylethanolamine (1-18:1, 2-16:1) => triglyceride (1-16:1, 2-18:1, 3-16:1) + 1-acylglycerophosphoethanolamine (18:1) | endoplasmic reticulum membrane | 2.3.1.158 | C5DBV9_LACTC | -
PC (1-16:0, 2-16:1) diacylglycerol (1-16:1, 2-18:1) acyltransferase, ER membrane (reversible) | triglyceride (1-16:1, 2-18:1, 3-16:1) + 1-acylglycerophosphocholine (16:0) => diglyceride (1-16:1, 2-18:1) + phosphatidylcholine (1-16:0, 2-16:1) | endoplasmic reticulum membrane | 2.3.1.158 | C5DBV9_LACTC | -
PE (1-16:0, 2-18:1) diacylglycerol (1-16:1, 2-18:1) acyltransferase, ER membrane | diglyceride (1-16:1, 2-18:1) + phosphatidylethanolamine (1-16:0, 2-18:1) => triglyceride (1-16:1, 2-18:1, 3-18:1) + 1-acylglycerophosphoethanolamine (16:0) | endoplasmic reticulum membrane | 2.3.1.158 | C5DBV9_LACTC | -
PE (1-16:1, 2-18:1) diacylglycerol (1-16:1, 2-18:1) acyltransferase, ER membrane (reversible) | triglyceride (1-16:1, 2-18:1, 3-18:1) + 1-acylglycerophosphoethanolamine (16:1) => diglyceride (1-16:1, 2-18:1) + phosphatidylethanolamine (1-16:1, 2-18:1) | endoplasmic reticulum membrane | 2.3.1.158 | C5DBV9_LACTC | -
PE (1-16:1, 2-18:1) diacylglycerol (1-16:1, 2-18:1) acyltransferase, ER membrane | diglyceride (1-16:1, 2-18:1) + phosphatidylethanolamine (1-16:1, 2-18:1) => triglyceride (1-16:1, 2-18:1, 3-18:1) + 1-acylglycerophosphoethanolamine (16:1) | endoplasmic reticulum membrane | 2.3.1.158 | C5DBV9_LACTC | -
PE (1-18:0, 2-18:1) diacylglycerol (1-16:1, 2-18:1) acyltransferase, ER membrane (reversible) | triglyceride (1-16:1, 2-18:1, 3-18:1) + 1-acylglycerophosphoethanolamine (18:0) => diglyceride (1-16:1, 2-18:1) + phosphatidylethanolamine (1-18:0, 2-18:1) | endoplasmic reticulum membrane | 2.3.1.158 | C5DBV9_LACTC | -
PE (1-18:0, 2-18:1) diacylglycerol (1-16:1, 2-18:1) acyltransferase, ER membrane | diglyceride (1-16:1, 2-18:1) + phosphatidylethanolamine (1-18:0, 2-18:1) => triglyceride (1-16:1, 2-18:1, 3-18:1) + 1-acylglycerophosphoethanolamine (18:0) | endoplasmic reticulum membrane | 2.3.1.158 | C5DBV9_LACTC | -
PE (1-18:1, 2-18:1) diacylglycerol (1-16:1, 2-18:1) acyltransferase, ER membrane (reversible) | triglyceride (1-16:1, 2-18:1, 3-18:1) + 1-acylglycerophosphoethanolamine (18:1) => diglyceride (1-16:1, 2-18:1) + phosphatidylethanolamine (1-18:1, 2-18:1) | endoplasmic reticulum membrane | 2.3.1.158 | C5DBV9_LACTC | -
PE (1-18:1, 2-18:1) diacylglycerol (1-16:1, 2-18:1) acyltransferase, ER membrane | diglyceride (1-16:1, 2-18:1) + phosphatidylethanolamine (1-18:1, 2-18:1) => triglyceride (1-16:1, 2-18:1, 3-18:1) + 1-acylglycerophosphoethanolamine (18:1) | endoplasmic reticulum membrane | 2.3.1.158 | C5DBV9_LACTC | -
PC (1-16:0, 2-18:1) diacylglycerol (1-16:1, 2-18:1) acyltransferase, ER membrane (reversible) | triglyceride (1-16:1, 2-18:1, 3-18:1) + 1-acylglycerophosphocholine (16:0) => diglyceride (1-16:1, 2-18:1) + phosphatidylcholine (1-16:0, 2-18:1) | endoplasmic reticulum membrane | 2.3.1.158 | C5DBV9_LACTC | -